A KEGG organism pathway
Organism: Haemophilus ducreyi (Prokaryotes > Bacteria > other Gammaproteobacteria > Haemophilus)
Derived from the reference map by orthology, which does not show that the pathway is active here.

[Interactions and regulation (reference wiring, genes placed by orthology)]
- iscS activates sirA.
- sirA activates HD_1902 [tusD].
- HD_1902 [tusD] activates HD_1903 [tusC] and HD_1815 [tusE].
- HD_1815 [tusE] activates trmU by binding.
- moaD binds moeB.
- moaD activates moaE.
- HD_0795 [ynjE] is linked to iscS (relation type not given).
- iscS activates moeB.
- HD_1904 [tusB] activates HD_1903 [tusC].
- iscS activates thiI.

[Genes]
- iscS (HD_1082): cysteine desulfurase [K04487; EC 2.8.1.7]
- sirA (HD_0339): SirA protein [K04085; EC 2.8.1.-]
- HD_1904: conserved hypothetical protein [K07237]
- HD_1903: conserved hypothetical protein [K07236]
- HD_1902: conserved hypothetical protein [K07235; EC 2.8.1.-]
- HD_1815: putative sulfite reductase [K11179; EC 2.8.1.-]
- trmU (HD_0389): tRNA (5-methylaminomethyl-2-thiouridylate)-methyltransferase [K00566; EC 2.8.1.13]
- moaE (HD_1389): molybdopterin converting factor subunit 2 [K03635; EC 2.8.1.12]
- moaA (HD_1392): molybdenum cofactor biosynthesis protein A [K03639; EC 4.1.99.22]
- moaD (HD_1390): molybdopterin converting factor subunit 1 [K03636]
- HD_0795: probable thiosulfate sulfur transferase [K21028; EC 2.8.1.11]
- moeB (HD_1766): molybdopterin biosynthesis protein MoeB [K21029; EC 2.7.7.80]
- moaC (HD_1391): molybdenum cofactor biosynthesis protein C [K03637; EC 4.6.1.17]
- mog (HD_0061): molybdopterin biosynthesis protein [K03831; EC 2.7.7.75]
- thiI (HD_1806): thiamine biosynthesis protein ThiI [K03151; EC 2.8.1.4]

This pathway is Sulfur relay system - Haemophilus ducreyi.
KEGG pathway hdu04122
Class: Genetic Information Processing > Folding, sorting and degradation

Ubiquitin and ubiquitin-like proteins (Ubls) are signalling messengers that control many cellular functions, such as cell proliferation, apoptosis, and DNA repair. It is suggested that Ub-protein modification evolved from prokaryotic sulfurtransfer systems. Molybdenum cofactor (Moco) and thiamin are sulfur-containing cofactors whose biosynthesis includes a key sulfur transfer step that uses unique sulfur carrier proteins, MoaD and ThiS. Ubiquitin, MoaD, and ThiS are all structurally related proteins whose C-termini are activated through adenylation by homologous E1-like enzymes. s2T biosynthesis may share similar chemistry with Moco and thiamin synthesis. In Saccharomyces cerevisiae, Urm1 and Uba4 function as part of a ubl protein conjugation system, though they have sequence homology to bacterial sulfur-transfer enzymes and the ability to function in sulfur transfer.
